Organism: Oceanisphaera profunda SM1222, genome GCF_002157895.1 (Gammaproteobacteria); 11 of 12 orthologous groups of one pathway present.

- RlmE, 23S rRNA U2552 (ribose-2'-O)-methylase RlmE/FtsJ (COG0293; EC 2.1.1.166): CBP31_RS13565 (WP_087038178.1, 209 aa)
- RlmF, 23S rRNA A1618 N6-methylase RlmF (COG3129; EC 2.1.1.181): CBP31_RS00930 (WP_087034456.1, 319 aa)
- RlmH, 23S rRNA pseudoU1915 N3-methylase RlmH (COG1576; EC 2.1.1.177): CBP31_RS12160 (WP_087037655.1, 156 aa)
- RlmJ, 23S rRNA A2030 N6-methylase RlmJ (COG2961; EC 2.1.1.266): CBP31_RS10835 (WP_087037205.1, 315 aa)
- RlmK, 23S rRNA G2069 N7-methylase RlmK or C1962 C5-methylase RlmI (COG1092; EC 2.1.1.264): CBP31_RS14955 (WP_087038446.1, 402 aa), CBP31_RS15325 (WP_087038510.1, 707 aa), CBP31_RS15375 (WP_087038520.1, 321 aa)
- RlmL, 23S rRNA G2445 N2-methylase RlmL (COG0116; EC 2.1.1.173): CBP31_RS15325 (WP_087038510.1, 707 aa)
- RlmM, 23S rRNA C2498 (ribose-2'-O)-methylase RlmM (COG2933; EC 2.1.1.186): CBP31_RS13280 (WP_087038071.1, 363 aa)
- RlmN, 23S rRNA A2503 and tRNA A37 adenine C2-methylase RlmN (COG0820; EC 2.1.1.192): CBP31_RS03795 (WP_087034942.1, 372 aa)
- RlhA, 23S rRNA C2501 and tRNA U34 5'-hydroxylation protein RlhA/YrrN/YrrO (COG0826): CBP31_RS13635 (WP_087038199.1, 468 aa)
- RluA, 23S rRNA- or tRNA-specific pseudouridine synthase RluA (COG0564; EC 5.4.99.28;EC 5.4.99.29): CBP31_RS00795 (WP_087034431.1, 215 aa), CBP31_RS01305 (WP_087034519.1, 239 aa), CBP31_RS10465 (WP_087037067.1, 326 aa), CBP31_RS11130 (WP_087037287.1, 221 aa), CBP31_RS13360 (WP_087038102.1, 271 aa), CBP31_RS15155 (WP_087038484.1, 318 aa)
- YhaM, 23S rRNA maturation 3'-5' exoribonuclease YhaM (COG3481): CBP31_RS06330 (WP_087035561.1, 289 aa)
Not found in this genome: MrnC (COG1939)

Pathway or system: 23S rRNA modification.
